Purine nucleoside salvage in Hymenobacter amundsenii

Class: Purine metabolism. Proteins placed by automatic annotation (unreviewed entries).

Other members. Genes: CDA63_14150 (A0A246FIR1)
